Pathway: Cysteine and methionine metabolism - Atta colombica
KEGG pathway acoc00270
Organism: Atta colombica (Eukaryotes > Animals > Insects > Hymenoptera)
Projected from a reference pathway through KEGG orthologs, so not all of it need apply to this organism.
Only part of this genome's gene assignments is listed here.
Class: Metabolism > Amino acid metabolism

[Methionine degradation (module M00035, complete in this genome)]
1) L-Methionine => S-Adenosyl-L-methionine. Orthophosphate + Diphosphate + S-Adenosyl-L-methionine <=> ATP + L-Methionine + H2O (R00177, EC 2.5.1.6). Catalysed by S-adenosylmethionine synthetase: Sam-S (108687117).
2) S-Adenosyl-L-methionine => S-Adenosyl-L-homocysteine. S-Adenosyl-L-methionine + DNA cytosine <=> S-Adenosyl-L-homocysteine + 5-Methylcytosine in DNA (R04858, EC 2.1.1.37). Catalysed by DNA (cytosine-5)-methyltransferase 1: Dnmt1a (108689242).
3) S-Adenosyl-L-homocysteine => L-Homocysteine. S-Adenosyl-L-homocysteine + H2O <=> Adenosine + L-Homocysteine (R00192, EC 3.13.2.1). Catalysed by adenosylhomocysteinase: Ahcy (108688410), 108694972.
4) L-Serine + L-Homocysteine => L-Cystathionine. L-Serine + L-Homocysteine <=> L-Cystathionine + H2O (R01290, EC 4.2.1.22). Catalysed by cystathionine beta-synthase: Cbs (108690845).

[Methionine salvage pathway (module M00034, partly present)]
1) L-Methionine => S-Adenosyl-L-methionine. Reaction R00177 (Sam-S), as in step 1 of module M00035.
2) S-Adenosyl-L-methionine => S-Adenosylmethioninamine. S-Adenosyl-L-methionine + H+ <=> S-Adenosylmethioninamine + CO2 (R00178, EC 4.1.1.50). Catalysed by S-adenosylmethionine decarboxylase: SamDC (108694754).
3) S-Adenosylmethioninamine => 5'-Methylthioadenosine. S-Adenosylmethioninamine + Putrescine <=> 5'-Methylthioadenosine + Spermidine (R01920, EC 2.5.1.16). Catalysed by spermidine synthase: SpdS (108689004).
4) 5'-Methylthioadenosine => 5-Methylthio-D-ribose. Reaction R01401.
5) 5-Methylthio-D-ribose => S-Methyl-5-thio-D-ribose 1-phosphate. Reaction R04143.
* Alternative to steps 4-5: 5'-Methylthioadenosine => S-Methyl-5-thio-D-ribose 1-phosphate. 5'-Methylthioadenosine + Orthophosphate <=> Adenine + S-Methyl-5-thio-D-ribose 1-phosphate (R01402, EC 2.4.2.28). Catalysed by 5'-methylthioadenosine phosphorylase: 108694352.
6) S-Methyl-5-thio-D-ribose 1-phosphate <=> S-Methyl-5-thio-D-ribulose 1-phosphate (R04420, EC 5.3.1.23). Catalysed by methylthioribose-1-phosphate isomerase: 108694334.
7) S-Methyl-5-thio-D-ribulose 1-phosphate => 2,3-Diketo-5-methylthiopentyl-1-phosphate. S-Methyl-5-thio-D-ribulose 1-phosphate <=> 2,3-Diketo-5-methylthiopentyl-1-phosphate + H2O (R07392, EC 4.2.1.109). Catalysed by methylthioribulose-1-phosphate dehydratase: 108692441.
8) 2,3-Diketo-5-methylthiopentyl-1-phosphate => 2-Hydroxy-3-keto-5-methylthiopentenyl-1-phosphate. Reaction R07393.
9) 2-Hydroxy-3-keto-5-methylthiopentenyl-1-phosphate => 1,2-Dihydroxy-5-(methylthio)pent-1-en-3-one. Reaction R07394.
10) 1,2-Dihydroxy-5-(methylthio)pent-1-en-3-one => 4-Methylthio-2-oxobutanoic acid. 1,2-Dihydroxy-5-(methylthio)pent-1-en-3-one + Oxygen <=> 4-Methylthio-2-oxobutanoic acid + Formate (R07364, EC 1.13.11.54). Catalysed by 1,2-dihydroxy-3-keto-5-methylthiopentene dioxygenase: Adi1 (108686734).
11) 4-Methylthio-2-oxobutanoic acid => L-Methionine. 4-Methylthio-2-oxobutanoic acid + L-Glutamate <=> L-Methionine + 2-Oxoglutarate (R07396, EC 2.6.1.5). Catalysed by tyrosine aminotransferase: Tat (108693615).

[Further reactions]
* L-Cystathionine => L-Homocysteine. L-Cystathionine + H2O <=> L-Homocysteine + Ammonia + Pyruvate (R01286, EC 4.4.1.13). Catalysed by kynurenine---oxoglutarate transaminase / cysteine-S-conjugate beta-lyase / glutamine---phenylpyruvate transaminase: Kyat (108689003).
* L-Cystathionine <=> L-Cysteine. L-Cystathionine + H2O <=> L-Cysteine + Ammonia + 2-Oxobutanoate (R01001, EC 4.4.1.1). Catalysed by cystathionine gamma-lyase: Cth (108687986), 108688011.
* S-Adenosyl-L-methionine => S-Adenosyl-L-homocysteine. S-Adenosyl-L-methionine + Glycine <=> S-Adenosyl-L-homocysteine + Sarcosine (R00367, EC 2.1.1.20). Catalysed by glycine N-methyltransferase: Gnmt (108695093).
* S-Adenosylmethioninamine => 5'-Methylthioadenosine. S-Adenosylmethioninamine + Spermidine <=> 5'-Methylthioadenosine + Spermine (R02869, EC 2.5.1.22). Catalysed by spermine synthase: Sms (108690198).
* 1,2-Dihydroxy-5-(methylthio)pent-1-en-3-one => 3-(Methylthio)propanoate. 1,2-Dihydroxy-5-(methylthio)pent-1-en-3-one + Oxygen <=> 3-(Methylthio)propanoate + Formate + CO (R07363, EC 1.13.11.53). Catalysed by 1,2-dihydroxy-3-keto-5-methylthiopentene dioxygenase: Adi1.
* L-Homocysteine => L-Methionine. S-Methyl-L-methionine + L-Homocysteine <=> 2 L-Methionine (R11063, EC 2.1.1.10). Catalysed by homocysteine S-methyltransferase: 108693960, 108693961, 108693972.
* 2-Oxobutanoate <=> (S)-2-Aminobutanoate. (S)-2-Aminobutanoate + 2-Oxoglutarate <=> 2-Oxobutanoate + L-Glutamate (R10991, EC 2.6.1.42). Catalysed by branched-chain amino acid aminotransferase: Bcat (108689162).
* (S)-2-Aminobutanoate => gamma-L-Glutamyl-L-2-aminobutyrate. ATP + L-Glutamate + (S)-2-Aminobutanoate <=> ADP + Orthophosphate + gamma-L-Glutamyl-L-2-aminobutyrate (R10993, EC 6.3.2.2). Catalysed by glutamate---cysteine ligase regulatory subunit: Gclm (108685811).
* gamma-L-Glutamyl-L-2-aminobutyrate => Ophthalmate. ATP + gamma-L-Glutamyl-L-2-aminobutyrate + Glycine <=> ADP + Orthophosphate + Ophthalmate (R10994, EC 6.3.2.3). Catalysed by glutathione synthase: 108688547, 108691504.
* L-Cysteine <=> Pyruvate. L-Cysteine + H2O <=> Hydrogen sulfide + Pyruvate + Ammonia (R00782, EC 4.4.1.1, 4.4.1.13). Catalysed by kynurenine---oxoglutarate transaminase / cysteine-S-conjugate beta-lyase / glutamine---phenylpyruvate transaminase: Kyat; cystathionine gamma-lyase: Cth, 108688011.
* L-Cysteine => 3-Sulfino-L-alanine. L-Cysteine + Oxygen <=> 3-Sulfino-L-alanine (R00893, EC 1.13.11.20). Catalysed by cysteine dioxygenase: 108686074.
* 3-Sulfino-L-alanine => 3-Sulfinylpyruvate. 3-Sulfino-L-alanine + 2-Oxoglutarate <=> 3-Sulfinylpyruvate + L-Glutamate (R02619, EC 2.6.1.1). Catalysed by aspartate aminotransferase, mitochondrial: Got2 (108691239).
* Mercaptopyruvate => 3-Mercaptolactate. 3-Mercaptolactate + NAD+ <=> Mercaptopyruvate + NADH + H+ (R03104, EC 1.1.1.27). Catalysed by L-lactate dehydrogenase: 108686035.
* L-Cysteine <=> Mercaptopyruvate. L-Cysteine + 2-Oxoglutarate <=> Mercaptopyruvate + Glutamate (R00896, EC 2.6.1.1). Catalysed by aspartate aminotransferase, mitochondrial: Got2.
* L-Cysteate <=> 3-Sulfopyruvate. L-Cysteate + 2-Oxoglutarate <=> 3-Sulfopyruvate + L-Glutamate (R02433, EC 2.6.1.1). Catalysed by aspartate aminotransferase, mitochondrial: Got2.
* L-Cystine => Thiocysteine. L-Cystine + H2O <=> Pyruvate + Ammonia + Thiocysteine (R02408, EC 4.4.1.1, 4.4.1.13). Catalysed by kynurenine---oxoglutarate transaminase / cysteine-S-conjugate beta-lyase / glutamine---phenylpyruvate transaminase: Kyat; cystathionine gamma-lyase: Cth, 108688011.
* O-Phospho-L-serine <=> 3-Phosphonooxypyruvate. O-Phospho-L-serine + 2-Oxoglutarate <=> 3-Phosphonooxypyruvate + L-Glutamate (R04173, EC 2.6.1.52). Catalysed by phosphoserine aminotransferase: 108689879.
* 3-Phosphonooxypyruvate <=> 3-Phospho-D-glycerate. 3-Phospho-D-glycerate + NAD+ <=> 3-Phosphonooxypyruvate + NADH + H+ (R01513, EC 1.1.1.95). Catalysed by D-3-phosphoglycerate dehydrogenase / 2-oxoglutarate reductase: 108684847.
* (2R)-3-Sulfolactate <=> 3-Sulfopyruvate. (2R)-3-Sulfolactate + NAD+ <=> 3-Sulfopyruvate + NADH + H+ (R07136, EC 1.1.1.37). Catalysed by malate dehydrogenase: Mdh1 (108686815); malate dehydrogenase: Mdh2 (108691345).

[Modules complete in this genome]
* Methionine degradation (M00035)
* Cysteine biosynthesis, homocysteine + serine => cysteine (M00338)
